Pathway: Streptomycin biosynthesis - Ideonella dechloratans
KEGG pathway idc00521
Organism: Ideonella dechloratans (Prokaryotes > Bacteria > Betaproteobacteria > Ideonella)
The steps and any description are KEGG's general ones. This genome's genes are matched to them by orthology.
Class: Metabolism > Biosynthesis of other secondary metabolites

Streptomycin is an aminocyclitol-aminoglycoside antibiotic produced by Streptomyces griseus. Streptomycin consists of aminocyclitol (streptidine), 6-deoxyhexose (streptose), and N-methyl-L-glucosamine moieties, which are formed by independent biosynthetic pathways. All of the moieties are derived from D-glucose. The streptidine moiety is synthesized via myo-inositol, which is then oxidized at C-1 and transaminated to give scyllo-inosamine. After phosphorylation, the compound is transamidinated by arginine. The same procedure is repeated at the C-3 position. The streptose moiety is made from D-glucose via a dTDP-glucose pathway. The exact biosynthetic route for the N-methyl-L-glucosamine moiety is unknown, though the biosynthetic gene cluster have been proposed.

dTDP-L-Rha biosynthesis, Glc-1P => dTDP-L-Rha (module M00793, complete in this genome)
(1) D-Glucose 1-phosphate => dTDP-glucose. dTTP + D-Glucose 1-phosphate <=> Diphosphate + dTDP-glucose (R02328, EC 2.7.7.24). Catalysed by glucose-1-phosphate thymidylyltransferase: rfbA (LRM40_02155).
(2) dTDP-glucose => dTDP-4-oxo-6-deoxy-D-glucose. dTDP-glucose <=> dTDP-4-oxo-6-deoxy-D-glucose + H2O (R06513, EC 4.2.1.46). Catalysed by dTDP-glucose 4,6-dehydratase: rfbB (LRM40_02165), LRM40_13120.
(3) dTDP-4-oxo-6-deoxy-D-glucose <=> dTDP-4-dehydro-beta-L-rhamnose (R06514, EC 5.1.3.13). Catalysed by dTDP-4-dehydrorhamnose 3,5-epimerase: rfbC (LRM40_02160).
(4) dTDP-4-dehydro-beta-L-rhamnose => dTDP-L-rhamnose. dTDP-L-rhamnose + NADP+ <=> dTDP-4-dehydro-beta-L-rhamnose + NADPH + H+ (R02777, EC 1.1.1.133). Catalysed by dTDP-4-dehydrorhamnose reductase: rfbD (LRM40_02170).

Further reactions
* 1D-myo-Inositol 3-phosphate => myo-Inositol. 1D-myo-Inositol 3-phosphate + H2O <=> myo-Inositol + Orthophosphate (R01187, EC 3.1.3.25). Catalysed by myo-inositol-1(or 4)-monophosphatase: LRM40_11585.
* D-Glucose => D-Glucose 6-phosphate. ATP + D-Glucose <=> ADP + D-Glucose 6-phosphate (R00299, EC 2.7.1.2). Catalysed by glucokinase: glk (LRM40_04635), LRM40_05120, LRM40_18185, glk (LRM40_18190).

Modules complete in this genome
* dTDP-L-Rha biosynthesis, Glc-1P => dTDP-L-Rha (M00793)
